Pathway: Viral life cycle - HIV-1 - Ottowia oryzae
KEGG pathway otk03250
Organism: Ottowia oryzae (Prokaryotes > Bacteria > Betaproteobacteria > Ottowia)
Genes are placed on KEGG's reference pathway by orthology. The organism may not use every step.
Class: Genetic Information Processing > Information processing in viruses

## Genes
C6570_14690: peptidylprolyl isomerase [K03767; EC 5.2.1.8]
